Quorum sensing - Acinetobacter soli
KEGG pathway asol02024
Organism: Acinetobacter soli (Prokaryotes > Bacteria > other Gammaproteobacteria > Acinetobacter)
The steps and any description are KEGG's general ones. This genome's genes are matched to them by orthology.
Class: Cellular Processes > Cellular community - prokaryotes

Interactions and regulation (reference wiring, genes placed by orthology):
  BEN76_00280 [qseC] activates BEN76_00275 [qseB]/BEN76_06845 [qseB] and BEN76_00190 [kdpE] by phosphorylation.
  BEN76_07480 [crp] induces expression of BEN76_13925 [zur].

Genes:
  BEN76_02720: RNA chaperone Hfq [K03666]
  BEN76_14630: anthranilate synthase component I [K01657; EC 4.1.3.27]
  BEN76_02335: anthranilate synthase component II [K01658; EC 4.1.3.27]
  BEN76_13590: rhamnosyltransferase [K12990; EC 2.4.1.-]
  BEN76_03210: 3-deoxy-7-phosphoheptulonate synthase [K01626; EC 2.5.1.54]
  BEN76_05450: 3-deoxy-7-phosphoheptulonate synthase [K01626; EC 2.5.1.54]
  BEN76_00280: two-component sensor histidine kinase [K07645; EC 2.7.13.3]
  BEN76_00275: DNA-binding response regulator PmrA [K07666]
  BEN76_06845: DNA-binding response regulator PmrA [K07666]
  BEN76_00190: DNA-binding response regulator [K07667]
  BEN76_05015: branched-chain amino acid ABC transporter substrate-binding protein [K01999]
  BEN76_05020: branched-chain amino acid ABC transporter permease [K01997]
  BEN76_05025: hypothetical protein [K01995]
  BEN76_05030: ABC transporter ATP-binding protein [K01996]
  BEN76_00705: hypothetical protein [K20276]
  BEN76_14170: long-chain fatty acid--CoA ligase [K01897; EC 6.2.1.3]
  BEN76_07480: transcriptional regulator Crp [K10914]
  BEN76_13925: Fur family transcriptional regulator [K09823]
  BEN76_11305: GTP cyclohydrolase II [K01497; EC 3.5.4.25]
  BEN76_12360: GTP cyclohydrolase II [K01497; EC 3.5.4.25]
  BEN76_14405: riboflavin biosynthesis protein RibD [K11752; EC 3.5.4.26, 1.1.1.193]
  BEN76_04160: hypothetical protein [K09936]
  BEN76_04165: hypothetical protein [K09936]
  BEN76_15215: hypothetical protein [K09936]
  BEN76_00350: adenosine deaminase [K18139]
  BEN76_13165: membrane protein insertase YidC [K03217]
  BEN76_14665: preprotein translocase subunit SecE [K03073]
  BEN76_14895: preprotein translocase subunit SecG [K03075]
  BEN76_11070: preprotein translocase subunit SecY [K03076]
  BEN76_15855: preprotein translocase subunit YajC [K03210]
  BEN76_16150: preprotein translocase subunit SecA [K03070; EC 7.4.2.8]
  BEN76_03365: signal recognition particle-docking protein FtsY [K03110]
  BEN76_10725: protein-export chaperone SecB [K03071]
  BEN76_09385: signal recognition particle protein [K03106; EC 3.6.5.4]
